One subsystem of AGORA2 Bacteroides finegoldii ERR1022298, a genome-scale metabolic model of Bacteroides finegoldii ERR1022298, version 2.01: 18 reactions and 4 genes.

- L-alanyl-L-aspartate + H2O ⇌ L-alanine + L-aspartate in the cytosol. Hydrolysis of L-alanyl-L-aspartate (EC 3.4.11.23), encoded by (ERR1022298.contigs.RAST.CDS.2107 or ERR1022298.contigs.RAST.CDS.1808) or (ERR1022298.contigs.RAST.CDS.1890 or ERR1022298.contigs.RAST.CDS.2846). MetaNetX MNXR63966.
- L-alanyl-L-glutamine + H2O ⇌ L-alanine + L-glutamine in the cytosol. Hydrolysis of L-alanyl-L-glutamine (EC 3.4.11.23), encoded by (ERR1022298.contigs.RAST.CDS.1808 or ERR1022298.contigs.RAST.CDS.2107) or (ERR1022298.contigs.RAST.CDS.1890 or ERR1022298.contigs.RAST.CDS.2846). MetaNetX MNXR63967.
- L-alanyl-L-glutamate + H2O ⇌ L-alanine + L-glutamate in the cytosol. Hydrolysis of L-alanyl-L-glutamate (EC 3.4.11.23), encoded by (ERR1022298.contigs.RAST.CDS.2107 or ERR1022298.contigs.RAST.CDS.1808) or (ERR1022298.contigs.RAST.CDS.2846 or ERR1022298.contigs.RAST.CDS.1890). MetaNetX MNXR46338.
- L-alanylglycine + H2O ⇌ L-alanine + Glycine in the cytosol. Hydrolysis of L-alanylglycine (EC 3.4.11.23), encoded by (ERR1022298.contigs.RAST.CDS.1808 or ERR1022298.contigs.RAST.CDS.2107) or (ERR1022298.contigs.RAST.CDS.2846 or ERR1022298.contigs.RAST.CDS.1890). MetaNetX MNXR63968.
- L-alanyl-L-histidine + H2O ⇌ L-alanine + L-histidine in the cytosol. Hydrolysis of L-alanyl-L-histidine (EC 3.4.11.23), encoded by (ERR1022298.contigs.RAST.CDS.1808 or ERR1022298.contigs.RAST.CDS.2107) or (ERR1022298.contigs.RAST.CDS.1890 or ERR1022298.contigs.RAST.CDS.2846). MetaNetX MNXR63969.
- L-alanyl-L-leucine + H2O ⇌ L-alanine + L-leucine in the cytosol. Hydrolysis of L-alanyl-L-leucine (EC 3.4.11.23), encoded by (ERR1022298.contigs.RAST.CDS.1808 or ERR1022298.contigs.RAST.CDS.2107) or (ERR1022298.contigs.RAST.CDS.1890 or ERR1022298.contigs.RAST.CDS.2846). MetaNetX MNXR14387.
- L-alanyl-L-threonine + H2O ⇌ L-alanine + L-threonine in the cytosol. Hydrolysis of L-alanyl-L-threonine (EC 3.4.11.23), encoded by (ERR1022298.contigs.RAST.CDS.2107 or ERR1022298.contigs.RAST.CDS.1808) or (ERR1022298.contigs.RAST.CDS.2846 or ERR1022298.contigs.RAST.CDS.1890). MetaNetX MNXR80879.
- H2O + L-methionyl-L-alanine ⇌ L-alanine + L-methionine in the cytosol. Hydrolysis of L-methionyl-L-alanine (EC 3.4.11.23), encoded by (ERR1022298.contigs.RAST.CDS.2107 or ERR1022298.contigs.RAST.CDS.1808) or (ERR1022298.contigs.RAST.CDS.1890 or ERR1022298.contigs.RAST.CDS.2846). MetaNetX MNXR80876.
- Glycyl-L-methionine + H2O ⇌ Glycine + L-methionine in the cytosol. Hydrolysis of Glycyl-L-methionine (EC 3.4.11.23), encoded by (ERR1022298.contigs.RAST.CDS.1808 or ERR1022298.contigs.RAST.CDS.2107) or (ERR1022298.contigs.RAST.CDS.1890 or ERR1022298.contigs.RAST.CDS.2846). MetaNetX MNXR63965.
- Glycyl-L-asparagine + H2O ⇌ L-asparagine + Glycine in the cytosol. Hydrolysis of Glycyl-L-asparagine (EC 3.4.11.23), encoded by (ERR1022298.contigs.RAST.CDS.2107 or ERR1022298.contigs.RAST.CDS.1808) or (ERR1022298.contigs.RAST.CDS.1890 or ERR1022298.contigs.RAST.CDS.2846). MetaNetX MNXR63971.
- Glycyl-L-aspartate + H2O ⇌ L-aspartate + Glycine in the cytosol. Hydrolysis of Glycyl-L-aspartate (EC 3.4.11.23), encoded by (ERR1022298.contigs.RAST.CDS.1808 or ERR1022298.contigs.RAST.CDS.2107) or (ERR1022298.contigs.RAST.CDS.2846 or ERR1022298.contigs.RAST.CDS.1890). MetaNetX MNXR63975.
- Glycyl-L-glutamine + H2O ⇌ L-glutamine + Glycine in the cytosol. Hydrolysis of Glycyl-L-glutamine (EC 3.4.11.23), encoded by (ERR1022298.contigs.RAST.CDS.2107 or ERR1022298.contigs.RAST.CDS.1808) or (ERR1022298.contigs.RAST.CDS.1890 or ERR1022298.contigs.RAST.CDS.2846). MetaNetX MNXR63972.
- Glycyl-L-glutamate + H2O ⇌ L-glutamate + Glycine in the cytosol. Hydrolysis of Glycyl-L-glutamate (EC 3.4.11.23), encoded by (ERR1022298.contigs.RAST.CDS.2107 or ERR1022298.contigs.RAST.CDS.1808) or (ERR1022298.contigs.RAST.CDS.2846 or ERR1022298.contigs.RAST.CDS.1890). MetaNetX MNXR63973.
- Glycylleucine + H2O ⇌ Glycine + L-leucine in the cytosol. Hydrolysis of Glycylleucine (EC 3.4.11.2), encoded by (ERR1022298.contigs.RAST.CDS.2107 or ERR1022298.contigs.RAST.CDS.1808) or (ERR1022298.contigs.RAST.CDS.1890 or ERR1022298.contigs.RAST.CDS.2846). MetaNetX MNXR100349.
- Glycylphenylalanine + H2O ⇌ Glycine + L-phenylalanine in the cytosol. Hydrolysis of Glycylphenylalanine (EC 3.4.11.2), encoded by (ERR1022298.contigs.RAST.CDS.2107 or ERR1022298.contigs.RAST.CDS.1808) or (ERR1022298.contigs.RAST.CDS.2846 or ERR1022298.contigs.RAST.CDS.1890). MetaNetX MNXR100357.
- Glycylproline + H2O ⇌ Glycine + L-proline in the cytosol. Hydrolysis of Prolylglycine (EC 3.4.13.18), encoded by (ERR1022298.contigs.RAST.CDS.2107 or ERR1022298.contigs.RAST.CDS.1808) or (ERR1022298.contigs.RAST.CDS.2846 or ERR1022298.contigs.RAST.CDS.1890). MetaNetX MNXR100360.
- Glycyl-L-tyrosine + H2O ⇌ Glycine + L-tyrosine in the cytosol. Hydrolysis of Glycyl-L-tyrosine (EC 3.4.11.23), encoded by (ERR1022298.contigs.RAST.CDS.2107 or ERR1022298.contigs.RAST.CDS.1808) or (ERR1022298.contigs.RAST.CDS.1890 or ERR1022298.contigs.RAST.CDS.2846). MetaNetX MNXR29607.
- Gly-Cys + H2O → L-cysteine + Glycine in the cytosol. Gly-Cys aminopeptidase, encoded by (ERR1022298.contigs.RAST.CDS.2107 or ERR1022298.contigs.RAST.CDS.1808) or (ERR1022298.contigs.RAST.CDS.1890 or ERR1022298.contigs.RAST.CDS.2846). MetaNetX MNXR29604.

Genes: ERR1022298.contigs.RAST.CDS.2107, ERR1022298.contigs.RAST.CDS.1808, ERR1022298.contigs.RAST.CDS.1890, ERR1022298.contigs.RAST.CDS.2846

Subsystem: Peptide metabolism